Glycerophospholipid metabolism in Chlorobium ferrooxidans DSM 13031

Class: Membrane lipid metabolism. Proteins placed by automatic annotation (unreviewed entries).

Member: glycerol-3-phosphate dehydrogenase [NAD(P)(+)] (EC 1.1.1.94); glycerol-3-phosphate dehydrogenase (NAD(+)) (EC 1.1.1.8). Genes: gpsA (CferDRAFT_1600, Q0YTF5)
  sn-glycerol 3-phosphate + NAD(+) = dihydroxyacetone phosphate + NADH + H(+) [RHEA:11092]
  sn-glycerol 3-phosphate + NADP(+) = dihydroxyacetone phosphate + NADPH + H(+) [RHEA:11096]
